Bacterial Eye Infections
Mus musculus, Rat Genome Database disease ontology annotations

Infections in the inner or external eye caused by microorganisms belonging to several families of bacteria. Some of the more common genera found are Haemophilus, Neisseria, Staphylococcus, Streptococcus, and Chlamydia.

Identifier: DOID:9005473
Synonyms: Bacterial Eye Infection; Bacterial Ocular Infection; Bacterial Ocular Infections
Parent terms: is a bacterial infectious disease; is a Eye Infections
Child terms with annotated genes: ocular tuberculosis (1); Bacterial Keratitis (15); bacterial conjunctivitis (8); hordeolum (1)
Evidence codes: ISO sequence orthology

Genes annotated directly (2):
- Cxcl15 (C-X-C motif chemokine ligand 15): ISO from CTD PMID:23661603
- Tlr2 (toll-like receptor 2): ISO from CTD PMID:23661603

Further genes annotated to more specific terms (21):
- Muc1 (mucin 1, transmembrane)
- H2-Q4 (histocompatibility 2, Q region locus 4)
- Icam1 (intercellular adhesion molecule 1)
- Tslp (thymic stromal lymphopoietin)
- Myd88 (myeloid differentiation primary response gene 88)
- Il1rn (interleukin 1 receptor antagonist)
- Il1b (interleukin 1 beta)
- Tlr5 (toll-like receptor 5)
- H2-M2 (histocompatibility 2, M region locus 2)
- Il17a (interleukin 17A)
- Il6 (interleukin 6)
- Mmp9 (matrix metallopeptidase 9)
- Il1r1 (interleukin 1 receptor, type I)
- Adnp (activity-dependent neuroprotective protein)
- Tlr4 (toll-like receptor 4)
- Il18 (interleukin 18)
- Ly96 (lymphocyte antigen 96)
- Cebpb (CCAAT/enhancer binding protein beta)
- Col1a1 (collagen, type I, alpha 1)
- Il10 (interleukin 10)
- Tnf (tumor necrosis factor)
